Nicotinate and nicotinamide metabolism - Gordonia bronchialis
KEGG pathway gbr00760
Organism: Gordonia bronchialis (Prokaryotes > Bacteria > Actinomycetota > Gordonia)
Genes are placed on KEGG's reference pathway by orthology. The organism may not use every step.
Class: Metabolism > Metabolism of cofactors and vitamins

[NAD biosynthesis, aspartate => quinolinate => NAD (module M00115, complete in this genome)]
1. L-Aspartate => Iminoaspartate. L-Aspartate + Oxygen <=> Iminoaspartate + Hydrogen peroxide (R00481, EC 1.4.3.16). Catalysed by L-aspartate oxidase: Gbro_4551.
2. Iminoaspartate => Quinolinate. Quinolinate + 2 H2O + Orthophosphate <=> Iminoaspartate + Glycerone phosphate (R04292, EC 2.5.1.72). Catalysed by quinolinate synthase: Gbro_2965.
3. Quinolinate => Nicotinate D-ribonucleotide. Nicotinate D-ribonucleotide + Diphosphate + CO2 <=> Quinolinate + 5-Phospho-alpha-D-ribose 1-diphosphate (R03348, EC 2.4.2.19). Catalysed by nicotinate-nucleotide pyrophosphorylase (carboxylating): Gbro_2964.
4. Nicotinate D-ribonucleotide <=> Deamino-NAD+. ATP + Nicotinate D-ribonucleotide <=> Diphosphate + Deamino-NAD+ (R03005, EC 2.7.7.18). Catalysed by nicotinate-nucleotide adenylyltransferase: Gbro_3194.
5. Deamino-NAD+ => NAD+. ATP + Deamino-NAD+ + L-Glutamine + H2O <=> AMP + Diphosphate + NAD+ + L-Glutamate (R00257, EC 6.3.5.1). Catalysed by NAD+ synthase (glutamine-hydrolysing): Gbro_3909.

[Further reactions]
- Maleamate => Maleic acid. Maleic acid + Ammonia <=> Maleamate + H2O (R03540, EC 3.5.1.107). Catalysed by maleamate amidohydrolase: Gbro_2858.
- Maleic acid <=> Fumarate (R01087, EC 5.2.1.1). Catalysed by maleate isomerase: Gbro_4096.
- Succinate semialdehyde => Succinate. Succinate semialdehyde + NAD+ + H2O <=> Succinate + NADH + H+ (R00713, EC 1.2.1.16). Catalysed by succinate-semialdehyde dehydrogenase / glutarate-semialdehyde dehydrogenase: Gbro_0137, Gbro_2797, Gbro_2911, Gbro_4076.
- Succinate semialdehyde => Succinate. Succinate semialdehyde + NADP+ + H2O <=> Succinate + NADPH + H+ (R00714, EC 1.2.1.16, 1.2.1.79). Catalysed by succinate-semialdehyde dehydrogenase / glutarate-semialdehyde dehydrogenase: Gbro_0137, Gbro_2797, Gbro_2911, Gbro_4076.
- Nicotinate D-ribonucleotide <=> Nicotinate. Nicotinate D-ribonucleotide + Diphosphate + ADP + Orthophosphate <=> Nicotinate + 5-Phospho-alpha-D-ribose 1-diphosphate + ATP + H2O + H+ (R01724, EC 6.3.4.21). Catalysed by nicotinate phosphoribosyltransferase: Gbro_1959.
- Nicotinate D-ribonucleotide => Nicotinate D-ribonucleoside. Nicotinate D-ribonucleotide + H2O <=> Nicotinate D-ribonucleoside + Orthophosphate (R03346, EC 3.1.3.5). Catalysed by 5'-nucleotidase: Gbro_0615.
- Nicotinate D-ribonucleoside <=> Nicotinate. Nicotinate D-ribonucleoside + Orthophosphate <=> Nicotinate + alpha-D-Ribose 1-phosphate + H+ (R02295, EC 2.4.2.1). Catalysed by purine-nucleoside phosphorylase: Gbro_1788.
- Deamino-NAD+ => Nicotinate D-ribonucleotide. Deamino-NAD+ + H2O <=> AMP + Nicotinate D-ribonucleotide (R03004, EC 3.6.1.22, 3.6.1.9). Catalysed by NAD+ diphosphatase: Gbro_3498; nucleoside triphosphate diphosphatase: Gbro_1561.
- Nicotinamide => Nicotinate. Nicotinamide + H2O <=> Nicotinate + Ammonia (R01268, EC 3.5.1.19). Catalysed by nicotinamidase/pyrazinamidase: Gbro_1958.
- NAD+ => Nicotinamide D-ribonucleotide. NAD+ + H2O <=> AMP + Nicotinamide D-ribonucleotide (R00103, EC 3.6.1.22, 3.6.1.9). Catalysed by NAD+ diphosphatase: Gbro_3498; nucleoside triphosphate diphosphatase: Gbro_1561.
- Nicotinamide D-ribonucleotide <=> NAD+. ATP + Nicotinamide D-ribonucleotide <=> Diphosphate + NAD+ (R00137, EC 2.7.7.18). Catalysed by nicotinate-nucleotide adenylyltransferase: Gbro_3194.
- NAD+ => NADP+. ATP + NAD+ <=> ADP + NADP+ (R00104, EC 2.7.1.23). Catalysed by NAD+ kinase: Gbro_2827.
- NAD+ => Nicotinamide. NAD+ + Histone N6-acetyl-L-lysine + H2O <=> Nicotinamide + Histone-L-lysine + O-Acetyl-ADP-ribose + H+ (R10633, EC 2.3.1.286). Catalysed by NAD-dependent protein deacetylase/lipoamidase: Gbro_1992.
- NAD+ => Nicotinamide. NAD+ + Protein N6-acetyl-L-lysine + H2O <=> Nicotinamide + Protein lysine + O-Acetyl-ADP-ribose + H+ (R10634, EC 2.3.1.286). Catalysed by NAD-dependent protein deacetylase/lipoamidase: Gbro_1992.
- NAD+ <=> NADP+. NADPH + NAD+ + H+ <=> NADP+ + NADH + H+ (R13176, EC 7.1.1.1). Catalysed by proton-translocating NAD(P)+ transhydrogenase subunit alpha: Gbro_4538, Gbro_4539; proton-translocating NAD(P)+ transhydrogenase subunit beta: Gbro_4537.
- Nicotinamide D-ribonucleotide => Nicotinate D-ribonucleotide. Nicotinamide D-ribonucleotide + H2O <=> Nicotinate D-ribonucleotide + Ammonia (R02322, EC 3.5.1.42). Catalysed by nicotinamide-nucleotide amidase: Gbro_4309.
- Nicotinamide D-ribonucleotide => Nicotinamide-beta-riboside. Nicotinamide D-ribonucleotide + H2O <=> Nicotinamide-beta-riboside + Orthophosphate (R02323, EC 3.1.3.5). Catalysed by 5'-nucleotidase: Gbro_0615.
- Nicotinamide-beta-riboside <=> Nicotinamide. Nicotinamide-beta-riboside + Orthophosphate <=> Nicotinamide + alpha-D-Ribose 1-phosphate (R02294, EC 2.4.2.1). Catalysed by purine-nucleoside phosphorylase: Gbro_1788.

[Modules complete in this genome]
- NAD biosynthesis, aspartate => quinolinate => NAD (M00115)
